# Sulfur metabolism - Methanohalophilus halophilus
KEGG pathway mhaz00920
Organism: Methanohalophilus halophilus (Prokaryotes > Archaea > Methanobacteriota > Methanohalophilus)
Projected from a reference pathway through KEGG orthologs, so not all of it need apply to this organism.
Class: Metabolism > Energy metabolism

[Reactions]
- 3'-Phosphoadenylyl sulfate => Sulfite. Thioredoxin + 3'-Phosphoadenylyl sulfate <=> Thioredoxin disulfide + Sulfite + Adenosine 3',5'-bisphosphate (R02021, EC 1.8.4.8). Catalysed by phosphoadenosine phosphosulfate reductase: BHR79_05570, BHR79_02670.
- Sulfite <=> Hydrogen sulfide. Hydrogen sulfide + 3 NADP+ + 3 H2O <=> Sulfite + 3 NADPH + 3 H+ (R00858, EC 1.8.1.2). Catalysed by anaerobic sulfite reductase subunit C: BHR79_01045.
- Sulfite <=> Hydrogen sulfide. Sulfite + 3 NADH + 3 H+ <=> Hydrogen sulfide + 3 NAD+ + 3 H2O (R10146). Catalysed by anaerobic sulfite reductase subunit C: BHR79_01045.
- Hydrogen sulfide => Polysulfide. n Hydrogen sulfide + n Quinone <=> Polysulfide + n Hydroquinone (R10152, EC 1.8.5.4). Catalysed by sulfide:quinone oxidoreductase: BHR79_01370.
- Methanethiol => Dimethyl sulfide. S-Adenosyl-L-methionine + Methanethiol <=> S-Adenosyl-L-homocysteine + Dimethyl sulfide (R11546, EC 2.1.1.334). Catalysed by methanethiol S-methyltransferase: BHR79_08175.
- L-Homoserine => O-Succinyl-L-homoserine. Succinyl-CoA + L-Homoserine <=> CoA + O-Succinyl-L-homoserine (R01777, EC 2.3.1.46). Catalysed by homoserine O-acetyltransferase/O-succinyltransferase: BHR79_01575.

[Other genes on the map]
- BHR79_01895: sulfonate ABC transporter substrate-binding protein [K15553]
- BHR79_01890: sulfonate ABC transporter permease [K15554]
- BHR79_01885: nitrate ABC transporter ATP-binding protein [K15555; EC 7.6.2.14]
